One subsystem of EMBL GEMs Dyadobacter tibetensis Y620 1, a genome-scale metabolic model of Dyadobacter tibetensis Y620 1: 3 reactions and 3 genes.
The model file names no subsystems; reactions are grouped by the subsystem or pathway that their identifiers have in BiGG, VMH, KEGG or MetaCyc, so a group may be only a fragment of its pathway.

1. Nicotinamide ribonucleotide phosphohydrolase, EC 3.1.3.5
   H2O + NMN → Phosphate + N Ribosylnicotinamide C11H15N2O5  (cytosol)
   Genes: WP_025761472.1 or WP_025761664.1 or WP_084299276.1

2. Nicotinate D-ribonucleotide synthase (ATP), EC 2.7.1.173
   ATP + Nicotinate D-ribonucleoside → ADP + H+ + Nicotinate D-ribonucleotide  (cytosol)
   Genes: WP_084299276.1

3. 5'-nucleotidase, EC 3.1.3.5
   H2O + Nicotinate D-ribonucleotide → Phosphate + Nicotinate D-ribonucleoside  (cytosol)
   Genes: WP_025761472.1 or WP_025761664.1

Subsystem: NAD Metabolism